Organism: Daucus carota subsp. Sativus
Source: CarrotCyc enzyme list, placed on PMN pathways by enzyme name (computationally predicted pathway/genome database)

Reaction steps:
1. L-tyrosine + H+ => tyramine + CO2 (EC 4.1.1.28, 4.1.1.25)
   enzyme: tyrosine decarboxylase, encoded by DCAR_007865, DCAR_007864, DCAR_000572, DCAR_003323, DCAR_004124
2. tyramine + dioxygen + H2O => (4-hydroxyphenyl)acetaldehyde + ammonium + hydrogen peroxide (EC 1.4.3.4)
   no enzyme is linked to this step in the database
3. H+ + (4-hydroxyphenyl)acetaldehyde + NADH => 4-tyrosol + NAD+ (EC 1.1.1.1)
   no enzyme is linked to this step in the database
4. 4-tyrosol + UDP-α-D-glucose => salidroside + UDP + H+
   enzyme: tyrosol UDP-glucosyltransferase, encoded by DCAR_000267, DCAR_011213

Genes (7): DCAR_007865, DCAR_007864, DCAR_000572, DCAR_003323, DCAR_004124, DCAR_000267, DCAR_011213

This is the pathway salidroside biosynthesis

Identifier: PWY-6802
Pathway class: Secondary Metabolite Biosynthesis
Evidence in the reference record: computational

Summary (from the reference record of this pathway):
salidroside is an important pharmaceutical compound isolated from Rhodiola species. These species are mainly found in alpine regions of Asia and Scandinavia. salidroside is an adaptogen with medicinal properties such as anti-fatigue, anti-senescence and anti-radiation effects. Natural habitats are limiting for its continuous supply and the cultivation of this plant requires 4-5 years, therefore, alternate ways to produce salidroside have been explored using in vitro studies. salidroside is a phenylethanoid glycoside and is derived from phenylalanine or L-tyrosine. Over expression of PAL gene did not increase salidroside production as shown in this study [PMID 18426479]. salidroside production, using Rhodiola sachalinensis hairy roots induced by Agrobacterium rhizogenes gave promising yields. The optimal concentration of the precursors; tyrosol, phenylalanine and L-tyrosine along with elicitor concentration was established in this study [PMID 17329834]. salidroside is mainly found in the roots. The glycosylation of tyrosol is the final step of the biosynthesis of salidroside, the glycosyltransferases responsible for salidroside biosynthesis have been isolated [PMID 21497865] and [PMID 17333022]. The biosynthesis of tyrosol was worked out latter; its precursor was thought to be tyramine, which is synthesized from L-tyrosine. The isolation and over expression of a tyrosine decarboxylase resulted in the increase in tyrosol and salidroside production, indicating its role in the biosynthesis of salidroside [PMID 21538102]. Further, in this study [PMID 15227984] it has been shown that red light promotes salidroside production but decreases the plant biomass.
